Heparin biosynthesis in Pelusios castaneus

Class: Glycan metabolism. Proteins placed by automatic annotation (unreviewed entries).

Member: heparosan-N-sulfate-glucuronate 5-epimerase (EC 5.1.3.17). Genes: ENSPCEG00000019066.1 (A0A8C8SQ33)
  [heparosan-N-sulfate](n) = [heparan-N-sulfate](n) [RHEA:20197]
Member: [heparan sulfate]-glucosamine N-sulfotransferase (EC 2.8.2.8). Genes: ENSPCEG00000018566.1 (A0A8C8SU95)
  alpha-D-glucosaminyl-[heparan sulfate](n) + 3'-phosphoadenylyl sulfate = N-sulfo-alpha-D-glucosaminyl-[heparan sulfate](n) + adenosine 3',5'-bisphosphate + 2 H(+) [RHEA:21980]
Other members. Genes: ENSPCEG00000019314.1 (A0A8C8SQV9), ENSPCEG00000018137.1 (A0A8C8SRE3)
